Asparagine biosynthesis in Burkholderia cepacia ATCC 25416

Genome GCF_003546465.1 (Betaproteobacteria); 1 of 2 orthologous groups present.

- AsnB, Asparagine synthetase B (glutamine-hydrolyzing) (COG0367; EC 6.3.5.4): DM41_RS17845 (WP_027787285.1, 357 aa), DM41_RS24865 (WP_027789525.1, 655 aa)
  L-aspartate + L-glutamine + ATP + H2O = L-asparagine + L-glutamate + AMP + diphosphate + H(+)
Not found in this genome: AsnA (COG2502)
